# Protein modification > targeting peptide maturation > endomembrane system > SPC endoplasmic signal peptidase complex > component SPCs3

Organism: Zea mays
Source: MapMan bin assignment (PLAZA 5.0)

Genes assigned to this bin (2):
- LOC100283950 (uncharacterized LOC100283950)
- LOC100274280 (Signal peptidase complex subunit 3B)

Identifier: 18.11.1.1.4
Parent bin: Protein modification > targeting peptide maturation > endomembrane system > SPC endoplasmic signal peptidase complex
